# Prcp
Organism: Rattus norvegicus (translated from human by orthology)
Identifier: D4AA31

Regulation collected from pathway and interaction resources:
- A0A0G2JSI8 regulates transcription of Prcp [HTRIdb; PMID 20610535]
- Foxp3 regulates transcription of Prcp [HTRIdb; PMID 20554955]